Organism: Coffea canephora
Source: MapMan bin assignment (PLAZA 5.0)

Genes assigned to this bin (1):
- Cc05_g11670

MapMan bin: DNA damage response > homologous recombination repair (HR) > Smc5-Smc6 complex > NSE2-SMC5-SMC6 subcomplex > SUMO-ligase component HYP2/NSE2
Identifier: 14.3.6.1.3
Parent bin: DNA damage response > homologous recombination repair (HR) > Smc5-Smc6 complex > NSE2-SMC5-SMC6 subcomplex
